Organism: Haladaptatus halobius PSR5, genome GCF_020618475.1 (Euryarchaeota); 6 of 6 orthologous groups of one pathway present.

- GdhA, Glutamate dehydrogenase (COG0334; EC 1.4.1.2;EC 1.4.1.4): LIW51_RS09690 (WP_227373895.1, 424 aa), LIW51_RS09705 (WP_227373899.1, 418 aa), LIW51_RS27010 (WP_303659919.1, 435 aa)
- GlnA, Glutamine synthetase (COG0174; EC 6.3.1.2): LIW51_RS14960 (WP_227374899.1, 456 aa), LIW51_RS22150 (WP_227377241.1, 283 aa), LIW51_RS27105 (WP_227378545.1, 448 aa)
- GltB1, Glutamate synthase domain 1 (COG0067; EC 1.4.1.13): LIW51_RS02240 (WP_227375628.1, 1484 aa)
- GltB2, Glutamate synthase domain 2 (COG0069; EC 1.4.1.13): LIW51_RS02240 (WP_227375628.1, 1484 aa)
- GltB3, Glutamate synthase domain 3 (COG0070; EC 1.4.1.13): LIW51_RS02240 (WP_227375628.1, 1484 aa)
- GltD, NADPH-dependent glutamate synthase small chain (COG0493; EC 1.4.1.13): LIW51_RS26610 (WP_227378465.1, 690 aa)

Pathway or system: Glutamine biosynthesis.
